Organism: Brachypodium distachyon
Source: MapMan bin assignment (PLAZA 5.0)

Component (1):
- LOC100828367 (tRNA (guanine-N(7)-)-methyltransferase)

Component (1):
LOC100845342

MapMan bin: RNA processing > RNA modification > tRNA methylation > TRM8-TRM82 tRNA guanosine-methyltransferase complex
Identifier: 16.5.7.3
Parent bin: RNA processing > RNA modification > tRNA methylation
Child terms with annotated genes: RNA processing > RNA modification > tRNA methylation > TRM8-TRM82 tRNA guanosine-methyltransferase complex > component TRM8 (1); RNA processing > RNA modification > tRNA methylation > TRM8-TRM82 tRNA guanosine-methyltransferase complex > component TRM82 (1)
